# Carbohydrate metabolism > nucleotide sugar biosynthesis > UDP-D-glucuronic acid biosynthesis > UDP-D-glucose 6-dehydrogenase

Organism: Olea europaea
Source: MapMan bin assignment (PLAZA 5.0)

Genes assigned to this bin (6):
Oeu007057.5, Oeu010243.1, Oeu033390.1, Oeu039121.1, Oeu062153.1, Oeu062486.1

Identifier: 3.13.3.1
Parent bin: Carbohydrate metabolism > nucleotide sugar biosynthesis > UDP-D-glucuronic acid biosynthesis
